EMBL GEMs Clostridium collagenovorans DSM 3089: genome-scale metabolic model of Clostridium collagenovorans DSM 3089
Built automatically with CarveMe from the RefSeq genome (Machado et al. 2018, PMID 30192979).

The model has 1042 reactions, 799 metabolites and 523 genes. Metabolites by compartment: cytosol 561, periplasm 119, extracellular space 119.
The model file names no subsystems; reactions are grouped by the subsystem or pathway that their identifiers have in BiGG, VMH, KEGG or MetaCyc, so a group may be only a fragment of its pathway.

Subsystems (reactions, genes):
- Exchange and demand reactions: 120, 0
- Cell Envelope Biosynthesis: 102, 43
- Cofactor and Prosthetic Group Biosynthesis: 87, 73
- Glycerophospholipid metabolism: 82, 13
- Nucleotide Salvage Pathway: 80, 46
- Transport, Inner Membrane: 73, 28
- Transport: 54, 73
- Transport, Outer Membrane Porin: 52, 1
- Alternate Carbon Metabolism: 51, 34
- Transport, extracellular: 27, 14
- Inorganic Ion Transport and Metabolism: 26, 14
- Purine and Pyrimidine Biosynthesis: 20, 20
- Tyrosine, Tryptophan, and Phenylalanine Metabolism: 19, 24
- Arginine and proline metabolism: 15, 11
- Glycolysis / Gluconeogenesis: 15, 16
- Methionine Metabolism: 14, 9
- Threonine and Lysine Metabolism: 14, 16
- Cysteine Metabolism: 13, 14
- Folate Metabolism: 12, 8
- Pyruvate metabolism: 8, 7
- Reactions with no subsystem: 8, 7
- Pentose phosphate pathway: 8, 7
- Transport, Outer Membrane: 7, 1
- Citric Acid Cycle: 7, 11
- Amino acids and related molecules: 7, 4
- Alanine and Aspartate Metabolism: 7, 11
- Oxidative Phosphorylation: 7, 6
- Energy Metabolism: 7, 8
- Glycine and Serine Metabolism: 7, 8
- Membrane Lipid Metabolism: 5, 8
- Pyrimidine metabolism: 5, 5
- Glutamate metabolism: 5, 4
- Methylglyoxal Metabolism: 4, 6
- Aromatic Compound degradation: 4, 1
- Anaplerotic Reactions: 4, 4
- Butanoate metabolism: 3, 4
- Central Metabolism: 3, 2
- Valine, leucine, and isoleucine metabolism: 3, 1
- NAD Metabolism: 3, 2
- Nucleotide Metabolism: 2, 2
- Thiamine metabolism: 2, 2
- Glycerolipid metabolism: 2, 2
- Nitrogen metabolism: 2, 2
- Purine metabolism: 2, 1
- Folate biosynthesis: 2, 2
- Riboflavin metabolism: 2, 2
- Fatty Acid Metabolism: 2, 0
- Biomass and maintenance functions: 2, 5
- Amino Acid Metabolism: 2, 3
- TCA cycle: 2, 2
- Gluconeogenesis: 2, 1
- Sulfur metabolism: 2, 2
- Glycine, serine, alanine, and threonine metabolism: 2, 2
- Nucleotides and nucleic acids: 1, 1
- IMP Biosynthesis: 1, 1
- Phenylalanine, tyrosine and tryptophan biosynthesis: 1, 2
- ATP-driven transport: 1, 3
- Urea cycle/amino group metabolism: 1, 1
- ARG transport: 1, 1
- Cellulose Metabolism: 1, 1
- Galactose metabolism: 1, 1
- Putative Transporters: 1, 1
- Nitrite metabolism: 1, 1
- Murein Recycling: 1, 1
- Fructose and mannose metabolism: 1, 1
- Vitamins and Cofactor Biosynthesis: 1, 1
- 1 2 Propanediol Catabolism: 1, 0
- Starch and sucrose metabolism: 1, 1
- Wood Ljungadhl Pathway: 1, 0
- Nicotinate and nicotinamide metabolism: 1, 1
- Nitrate Reduction Pathway: 1, 0
- Carbohydrates and related molecules: 1, 1
- Redox Metabolism: 1, 1
- Histidine metabolism: 1, 2
- Glycogen and sucrose metabolism: 1, 1
- Oxidoreduction of electron transfer metabolites: 1, 0
- Cofactor and Prosthetic Group Metabolism: 1, 2
- Tryptophan metabolism: 1, 2
- UREA CYCLE: 1, 0

Biomass reaction Biomass reaction: 0.000215957 10-Formyltetrahydrofolate + 0.497466 L-Alanine + 0.000215957 S-Adenosyl-L-methionine + 0.286451 L-Arginine + 0.233442 L-Asparagine + 0.233442 L-Aspartate + 52.4155 ATP + 0.00504062 Calcium + 0.00504062 Chloride + 0.000557809 Coenzyme A + 9.68419e-05 Co2+ + 0.129292 CTP + 0.000686609 Cu2+ + 0.0886878 L-Cysteine + 0.0253397 DATP + 0.0261638 DCTP + 0.0261638 DGTP + 0.0253397 DTTP + 0.000215957 Flavin adenine dinucleotide oxidized + 0.00650293 Fe2+ + 0.00756142 Fe3+ + 0.254849 L-Glutamine + 0.254849 L-Glutamate + 0.59329 Glycine + 0.208303 GTP + 47.0666 H2O + 0.0917461 L-Histidine + 0.281354 L-Isoleucine + 0.189029 Potassium + 0.436303 L-Leucine + 0.332324 L-Lysine + 0.148832 L-Methionine + 0.00840103 Magnesium + 0.000215957 5,10-Methylenetetrahydrofolate + 0.000669178 Mn2+ + 9.68419e-05 Menaquinol 8 + 0.00177318 Nicotinamide adenine dinucleotide + 0.000432883 Nicotinamide adenine dinucleotide phosphate + 0.179414 L-Phenylalanine + 0.214074 L-Proline + 0.000215957 Pyridoxal 5'-phosphate + 0.000215957 Riboflavin + 0.208977 L-Serine + 0.004201 Sulfate + 0.000215957 5,6,7,8-Tetrahydrofolate + 0.000215957 Thiamine diphosphate + 0.245675 L-Threonine + 0.0550478 L-Tryptophan + 0.133541 L-Tyrosine + 0.0968419 Undecaprenyl-diphospho-N-acetylmuramoyl-(N-acetylglucosamine)-L-ala-D-glu-meso-2,6-diaminopimeloyl-D-ala-D-ala + 0.139553 UTP + 0.409798 L-Valine + 0.000330231 Zinc => 52.2462 ADP + 52.2462 H+ + 52.242 Phosphate + 0.749462 Diphosphate